Lipoprotein biosynthesis (N-acyl transfer) in Paraburkholderia aromaticivorans

Class: Protein modification. Proteins placed by automatic annotation (unreviewed entries).

Member: apolipoprotein N-acyltransferase (EC 2.3.1.269). Genes: lnt (CJU94_08280, A0A248VGK9)
  N-terminal S-1,2-diacyl-sn-glyceryl-L-cysteinyl-[lipoprotein] + a glycerophospholipid = N-acyl-S-1,2-diacyl-sn-glyceryl-L-cysteinyl-[lipoprotein] + a 2-acyl-sn-glycero-3-phospholipid + H(+) [RHEA:48228]
